A KEGG organism pathway
Organism: Edwardsiella anguillarum (Prokaryotes > Bacteria > Enterobacteria > Edwardsiella)
Derived from the reference map by orthology, which does not show that the pathway is active here.

## Reactions
3-Oxopropanoate => Acetyl-CoA. 3-Oxopropanoate + CoA + NAD+ <=> Acetyl-CoA + CO2 + NADH + H+ (R00705, EC 1.2.1.18, 1.2.1.27). Catalysed by malonate-semialdehyde dehydrogenase (acetylating) / methylmalonate-semialdehyde dehydrogenase: mmsA (ETEE_3692).
3-Oxopropanoate => Acetyl-CoA. 3-Oxopropanoate + CoA + NADP+ <=> Acetyl-CoA + CO2 + NADPH + H+ (R00706, EC 1.2.1.18). Catalysed by malonate-semialdehyde dehydrogenase (acetylating) / methylmalonate-semialdehyde dehydrogenase: mmsA.
(Z)-But-2-ene-1,2,3-tricarboxylate <=> (2S,3R)-3-Hydroxybutane-1,2,3-tricarboxylate. (2S,3R)-3-Hydroxybutane-1,2,3-tricarboxylate <=> (Z)-But-2-ene-1,2,3-tricarboxylate + H2O (R04425, EC 4.2.1.99). Catalysed by aconitate hydratase 2 / 2-methylisocitrate dehydratase: acnB (ETEE_2431).
Propanoyl-CoA <=> Propionyladenylate. Propionyladenylate + CoA <=> AMP + Propanoyl-CoA (R00926, EC 6.2.1.1). Catalysed by acetyl-CoA synthetase: acs (ETEE_1946).
Propionyladenylate <=> Propanoate. ATP + Propanoate <=> Diphosphate + Propionyladenylate (R01354, EC 6.2.1.1). Catalysed by acetyl-CoA synthetase: acs.
Propanoyl phosphate <=> Propanoyl-CoA. Propanoyl-CoA + Orthophosphate <=> Propanoyl phosphate + CoA (R00921, EC 2.3.1.8). Catalysed by phosphate acetyltransferase: pta (ETEE_0424).
2-Oxobutanoate <=> Propanoyl-CoA. 2-Oxobutanoate + CoA <=> Propanoyl-CoA + Formate (R06987, EC 2.3.1.54). Catalysed by formate C-acetyltransferase: pflD (ETEE_0171), pflD (ETEE_2780).
Enzyme N6-(dihydrolipoyl)lysine => Enzyme N6-(lipoyl)lysine. Enzyme N6-(dihydrolipoyl)lysine + NAD+ <=> Enzyme N6-(lipoyl)lysine + NADH + H+ (R07618, EC 1.8.1.4). Catalysed by dihydrolipoyl dehydrogenase: lpd (ETEE_1697), ETEE_2429.
Propanoate <=> Propanoyl phosphate. ATP + Propanoate <=> ADP + Propanoyl phosphate (R01353, EC 2.7.2.1, 2.7.2.15). Catalysed by acetate kinase: ackA (ETEE_0423); propionate kinase: tdcD (ETEE_2779).
Propenoyl-CoA => Propanoyl-CoA. Propanoyl-CoA + NADP+ <=> Propenoyl-CoA + NADPH + H+ (R00919, EC 1.3.1.-). Catalysed by acrylyl-CoA reductase (NADPH): ETEE_1333.
Acetyl-CoA => Malonyl-CoA. ATP + Acetyl-CoA + HCO3- <=> ADP + Orthophosphate + Malonyl-CoA (R00742, EC 6.4.1.2). Catalysed by acetyl-CoA carboxylase, biotin carboxylase subunit: accC (ETEE_1338); acetyl-CoA carboxylase carboxyl transferase subunit alpha: accA (ETEE_2514); acetyl-CoA carboxylase carboxyl transferase subunit beta: accD (ETEE_0440); acetyl-CoA carboxylase biotin carboxyl carrier protein: accB (ETEE_1337).
(S)-Methylmalonate semialdehyde => Propanoyl-CoA. (S)-Methylmalonate semialdehyde + CoA + NAD+ <=> Propanoyl-CoA + CO2 + NADH + H+ (R00935, EC 1.2.1.27). Catalysed by malonate-semialdehyde dehydrogenase (acetylating) / methylmalonate-semialdehyde dehydrogenase: mmsA.
Succinate <=> Succinyl-CoA. ATP + Succinate + CoA <=> ADP + Orthophosphate + Succinyl-CoA (R00405, EC 6.2.1.5). Catalysed by succinyl-CoA synthetase alpha subunit: sucD (ETEE_0677); succinyl-CoA synthetase beta subunit: sucC (ETEE_0678).
Glycerone phosphate => Methylglyoxal. Glycerone phosphate <=> Methylglyoxal + Orthophosphate (R01016, EC 4.2.3.3). Catalysed by methylglyoxal synthase: mgsA (ETEE_3229).
Methylglyoxal => Hydroxyacetone. Methylglyoxal + NADPH + H+ <=> Hydroxyacetone + NADP+ (R02528, EC 1.1.1.-). Catalysed by NADP-dependent alcohol dehydrogenase: yqhD (ETEE_1997), yqhD (ETEE_3304).
Hydroxyacetone => Propane-1,2-diol. Propane-1,2-diol + NAD+ <=> Hydroxyacetone + NADH + H+ (R10717, EC 1.1.1.6). Catalysed by glycerol dehydrogenase: gldA (ETEE_2787).
Propane-1,2-diol <=> (S)-Lactaldehyde. Propane-1,2-diol + NAD+ <=> (S)-Lactaldehyde + NADH + H+ (R02257, EC 1.1.1.77). Catalysed by lactaldehyde reductase: fucO (ETEE_2050).
(S)-Lactaldehyde <=> Methylglyoxal. (S)-Lactaldehyde + NAD+ <=> Methylglyoxal + NADH + H+ (R10715, EC 1.1.1.6). Catalysed by glycerol dehydrogenase: gldA.

## Compounds on the reference map, across all species
Acetyl-CoA; Succinate; Thiamin diphosphate; Malonyl-CoA; Succinyl-CoA; beta-Alanine; Propanoyl-CoA; 2-Oxobutanoate; Glycerone phosphate; Propanoate; (S)-Lactate; 3-Oxopropanoate; (S)-Lactaldehyde; Propanal; Acrylic acid; Methylglyoxal; Propane-1,2-diol; (S)-Methylmalonyl-CoA; Propynoate; Lactoyl-CoA; Propenoyl-CoA; 3-Hydroxypropanoate; (R)-Methylmalonyl-CoA; Methylmalonate; 2-Methylcitrate; beta-Alanyl-CoA; Propanoyl phosphate; (Z)-But-2-ene-1,2,3-tricarboxylate; (2S,3R)-3-Hydroxybutane-1,2,3-tricarboxylate; Hydroxyacetone; 3-Hydroxypropionyl-CoA; Propane-1-ol; Propionyladenylate; 2-Hydroxybutanoic acid; 3-Oxopropionyl-CoA; (S)-Methylmalonate semialdehyde; Enzyme N6-(lipoyl)lysine; Enzyme N6-(dihydrolipoyl)lysine; 2-(alpha-Hydroxypropyl)thiamine diphosphate; Enzyme N6-(S-propyldihydrolipoyl)lysine; 2-Methyl-trans-aconitate

Name of this pathway: Propanoate metabolism - Edwardsiella anguillarum
KEGG pathway ete00640
Class: Metabolism > Carbohydrate metabolism

## Related pathways
Glycolysis / Gluconeogenesis; Citrate cycle (TCA cycle); Glycine, serine and threonine metabolism; Cysteine and methionine metabolism; Valine, leucine and isoleucine degradation; beta-Alanine metabolism; Pyruvate metabolism; C5-Branched dibasic acid metabolism; Pantothenate and CoA biosynthesis
